L-alanine degradation via dehydrogenase pathway in Capnocytophaga felis

Class: Amino-acid degradation. Proteins placed by automatic annotation (unreviewed entries).

Sub-pathway: NH(3) and pyruvate from L-alanine
Step 1 of 1: alanine dehydrogenase (EC 1.4.1.1). Genes: RCZ01_06100 (A0A5M4B708)
  L-alanine + NAD(+) + H2O = pyruvate + NH4(+) + NADH + H(+) [RHEA:18405]
